MapMan bin: Protein homeostasis > proteolysis > serine-type peptidase activities > mitochondrion Clp-type protease complex > proteolytic component ClpP2
Species: Actinidia chinensis
Database: MapMan bin assignment (PLAZA 5.0)
Identifier: 19.4.2.8.1
Parent bin: Protein homeostasis > proteolysis > serine-type peptidase activities > mitochondrion Clp-type protease complex

Genes assigned to this bin (1):
- Actinidia27432
